CTP biosynthesis via de novo pathway in Ruminococcus champanellensis 18P13 = JCM 17042

Class: Pyrimidine metabolism. Proteins placed by automatic annotation (unreviewed entries).

Sub-pathway: UDP from UMP (UMPK route)
Step 1 of 1: UMP kinase (EC 2.7.4.22). Genes: pyrH (RUM_19590, D4LEF0)
  UMP + ATP = UDP + ADP [RHEA:24400]

Sub-pathway: CTP from UDP
Step 2 of 2: CTP synthase (glutamine hydrolyzing) (EC 6.3.4.2). Genes: pyrG (RUM_14350, D4LD47)
  UTP + L-glutamine + ATP + H2O = CTP + L-glutamate + ADP + phosphate + 2 H(+) [RHEA:26426]
  UTP + NH4(+) + ATP = CTP + ADP + phosphate + 2 H(+) [RHEA:16597]
  L-glutamine + H2O = L-glutamate + NH4(+) [RHEA:15889]
